Organism: Gimesia alba. Proteins placed by automatic annotation (unreviewed entries).

Sub-pathway: D-glyceraldehyde 3-phosphate and beta-D-fructose 6-phosphate from D-ribose 5-phosphate and D-xylulose 5-phosphate (non-oxidative stage)
Step 2 of 3: transaldolase (EC 2.2.1.2). Genes: tal_1 (Pan241w_24200, A0A517REN2)
  D-sedoheptulose 7-phosphate + D-glyceraldehyde 3-phosphate = D-erythrose 4-phosphate + beta-D-fructose 6-phosphate [RHEA:17053]

Sub-pathway: D-ribulose 5-phosphate from D-glucose 6-phosphate (oxidative stage)
Step 1 of 3: glucose-6-phosphate dehydrogenase (NADP(+)) (EC 1.1.1.49); glucose-6-phosphate dehydrogenase [NAD(P)(+)] (EC 1.1.1.363). Genes: zwf (Pan241w_51720, A0A517RME6)
  D-glucose 6-phosphate + NADP(+) = 6-phospho-D-glucono-1,5-lactone + NADPH + H(+) [RHEA:15841]
Step 3 of 3: phosphogluconate dehydrogenase (NADP(+)-dependent, decarboxylating) (EC 1.1.1.44). Genes: gndA (Pan241w_23600, A0A517REG9)
  6-phospho-D-gluconate + NADP(+) = D-ribulose 5-phosphate + CO2 + NADPH [RHEA:10116]

Pathway: pentose phosphate pathway (carbohydrate degradation) in Gimesia alba.
